Porphyrin and chlorophyll metabolism in unclassified Coprobacter (metagenomic species pangenome msp_1360)
Subsystem of Gut microbiome atlas model msp_1360, a genome-scale metabolic model of unclassified Coprobacter (metagenomic species pangenome msp_1360). It holds 22 reactions.
The model file names no subsystems; reactions are grouped by the subsystem or pathway that their identifiers have in BiGG, VMH, KEGG or MetaCyc, so a group may be only a fragment of its pathway.

1. 5-Aminolevulinate hydro-lyase(adding 5-aminolevulinate and (rxn00029), EC 4.2.1.24
   2 5-Aminolevulinate → 2 H2O + H+ + Porphobilinogen  (cytosol)

2. Porphobilinogen ammonia-lyase (polymerizing) (rxn00060), EC 2.5.1.61, 4.3.1.8
   H2O + 4 Porphobilinogen → 4 NH3 + Hydroxymethylbilane  (cytosol)

3. Hydroxymethylbilane hydro-lyase(cyclizing) (rxn02264), EC 4.2.1.75
   Hydroxymethylbilane ⇌ H2O + UroporphyrinogenIII  (cytosol)

4. Uroporphyrinogen-III carboxy-lyase (rxn02288), EC 4.1.1.37
   4 H+ + UroporphyrinogenIII ⇌ 4 CO2 + CoproporphyrinogenIII  (cytosol)

5. coproporphyrinogen-III:S-adenosyl-L-methionine (rxn04704), EC 1.3.99.22
   2 S-Adenosyl-L-methionine + CoproporphyrinogenIII ⇌ 2 CO2 + 2 L-Methionine + ProtoporphyrinogenIX + 2 5'-Deoxyadenosine  (cytosol)

6. (S)-4-Amino-5-oxopentanoate 4,5-aminomutase (rxn01629), EC 5.4.3.8
   5-Aminolevulinate ⇌ L-Glutamate1-semialdehyde  (cytosol)

7. L-glutamate-semialdehyde: NADP+ (rxn06591), EC 1.2.1.70
   NADPH + H+ + L-Glutamyl-tRNA-Glu ⇌ NADP + L-Glutamate1-semialdehyde + tRNA-Glu  (cytosol)

8. L-Glutamate:tRNA(Glu) ligase (AMP-forming) (rxn06937), EC 6.1.1.17, 6.1.1.24
   ATP + L-Glutamate + H+ + tRNA-Glu → PPi + AMP + L-Glutamyl-tRNA-Glu  (cytosol)

9. Nicotinate-nucleotide:dimethylbenzimidazole (rxn02897), EC 2.4.2.21
   Nicotinate ribonucleotide + Dimethylbenzimidazole ⇌ H+ + Niacin + alpha-Ribazole 5'-phosphate  (cytosol)

10. alpha-ribazole 5-phosphate phosphatase (rxn03150), EC 3.1.3.73
   H2O + alpha-Ribazole 5'-phosphate → Phosphate + H+ + alpha-Ribazole  (cytosol)

11. Adenosylcobalamin 5'-phosphate synthase (rxn03538), EC 2.7.8.26
   alpha-Ribazole + Adenosylcobinamide-GDP ⇌ GMP + Calomide  (cytosol)

12. Uroporphyrinogen I carboxy-lyase (rxn03384), EC 4.1.1.37
   4 H+ + UroporphyrinogenI ⇌ 4 CO2 + CoproporphyrinogenI  (cytosol)

13. Precorrin 8X 11,12-methylmutase (rxn03512), EC 5.4.1.2
   H+ + Precorrin 8 ⇌ Hydrogenobyrinate  (cytosol)

14. S-Adenosyl-L-methionine:precorrin-3B C17-methyltransferase (rxn03513), EC 2.1.1.131
   S-Adenosyl-L-methionine + Precorrin 3B ⇌ S-Adenosyl-homocysteine + 2 H+ + Precorrin 4  (cytosol)

15. S-adenosyl-L-methionine:precorrin-4 C11 methyltransferase (rxn03514), EC 2.1.1.133
   S-Adenosyl-L-methionine + Precorrin 4 ⇌ S-Adenosyl-homocysteine + H+ + Precorrin 5  (cytosol)

16. precorrin-3B C17-methyltransferase (rxn04047), EC 2.1.1.131
   S-Adenosyl-L-methionine + Cobalt-precorrin 3 ⇌ S-Adenosyl-homocysteine + H+ + Cobalt-precorrin 4  (cytosol)

17. cobalt-precorrin-4 methyltransferase (rxn04048), EC 2.1.1.133
   S-Adenosyl-L-methionine + Cobalt-precorrin 4 ⇌ S-Adenosyl-homocysteine + Cobalt-precorrin 5  (cytosol)

18. Adenosyl cobinamide kinase (rxn03536), EC 2.7.1.156
   ADP + H+ + Adenosyl cobinamide phosphate → ATP + Adenosyl cobinamide  (cytosol)

19. Adenosyl cobinamide phosphate guanyltransferase (rxn03537), EC 2.7.7.62
   GTP + H+ + Adenosyl cobinamide phosphate ⇌ PPi + Adenosylcobinamide-GDP  (cytosol)

20. adenosylcobyric acid synthase (glutamine-hydrolysing) (rxn03540), EC 6.3.5.10
   4 H2O + 4 ATP + 4 L-Glutamine + Adenosyl cobyrinate diamide ⇌ 4 ADP + 4 Phosphate + 4 L-Glutamate + 4 H+ + Adenosylcobyric acid  (cytosol)

21. rxn04413, EC 2.7.1.156
   GDP + H+ + Adenosyl cobinamide phosphate → GTP + Adenosyl cobinamide  (cytosol)

22. rxn07586, EC 3.7.1.12
   H+ + Acetaldehyde + Cobalt-precorrin 5B → H2O + Cobalt-precorrin 5  (cytosol)